L-histidine biosynthesis in Streptosporangium becharense

Class: Amino-acid biosynthesis. Proteins placed by automatic annotation (unreviewed entries).

Sub-pathway: L-histidine from 5-phospho-alpha-D-ribose 1-diphosphate
Step 1 of 9: ATP phosphoribosyltransferase (EC 2.4.2.17). Genes: hisG (F4562_000985, A0A7W9IBZ8), F4562_005566 (A0A7W9ILZ5)
  1-(5-phospho-beta-D-ribosyl)-ATP + diphosphate = 5-phospho-alpha-D-ribose 1-diphosphate + ATP [RHEA:18473]
Step 2 of 9: phosphoribosyl-ATP diphosphatase (EC 3.6.1.31). Genes: hisE (F4562_000986, A0A7W9IC09)
  1-(5-phospho-beta-D-ribosyl)-ATP + H2O = 1-(5-phospho-beta-D-ribosyl)-5'-AMP + diphosphate + H(+) [RHEA:22828]
Step 3 of 9: phosphoribosyl-AMP cyclohydrolase (EC 3.5.4.19); phosphoribosyl-ATP diphosphatase (EC 3.6.1.31). Genes: hisI (F4562_001328, A0A7W9ID45)
  1-(5-phospho-beta-D-ribosyl)-5'-AMP + H2O = 1-(5-phospho-beta-D-ribosyl)-5-[(5-phospho-beta-D-ribosylamino)methylideneamino]imidazole-4-carboxamide [RHEA:20049]
  1-(5-phospho-beta-D-ribosyl)-ATP + H2O = 1-(5-phospho-beta-D-ribosyl)-5'-AMP + diphosphate + H(+) [RHEA:22828]
Step 4 of 9: 1-(5-phosphoribosyl)-5-[(5-phosphoribosylamino)methylideneamino]imidazole-4-carboxamide isomerase (EC 5.3.1.16). Genes: hisA (F4562_005549, A0A7W9IKR2), hisA (F4562_001340, A0A7W9MFG2)
  1-(5-phospho-beta-D-ribosyl)-5-[(5-phospho-beta-D-ribosylamino)methylideneamino]imidazole-4-carboxamide = 5-[(5-phospho-1-deoxy-D-ribulos-1-ylimino)methylamino]-1-(5-phospho-beta-D-ribosyl)imidazole-4-carboxamide [RHEA:15469]
Step 5 of 9: imidazole glycerol-phosphate synthase (EC 4.3.2.10). Genes: hisF (F4562_001339, A0A7W9MES2)
  5-[(5-phospho-1-deoxy-D-ribulos-1-ylimino)methylamino]-1-(5-phospho-beta-D-ribosyl)imidazole-4-carboxamide + L-glutamine = D-erythro-1-(imidazol-4-yl)glycerol 3-phosphate + 5-amino-1-(5-phospho-beta-D-ribosyl)imidazole-4-carboxamide + L-glutamate + H(+) [RHEA:24793]
Step 5 of 9: imidazole glycerol-phosphate synthase (EC 4.3.2.10); glutaminase (EC 3.5.1.2). Genes: hisH (F4562_001342, A0A7W9ICM1)
  5-[(5-phospho-1-deoxy-D-ribulos-1-ylimino)methylamino]-1-(5-phospho-beta-D-ribosyl)imidazole-4-carboxamide + L-glutamine = D-erythro-1-(imidazol-4-yl)glycerol 3-phosphate + 5-amino-1-(5-phospho-beta-D-ribosyl)imidazole-4-carboxamide + L-glutamate + H(+) [RHEA:24793]
  L-glutamine + H2O = L-glutamate + NH4(+) [RHEA:15889]
Step 6 of 9: imidazoleglycerol-phosphate dehydratase (EC 4.2.1.19). Genes: hisB (F4562_001344, A0A7W9ICR2)
  D-erythro-1-(imidazol-4-yl)glycerol 3-phosphate = 3-(imidazol-4-yl)-2-oxopropyl phosphate + H2O [RHEA:11040]
Step 7 of 9: histidinol-phosphate transaminase (EC 2.6.1.9). Genes: hisC (F4562_001345, A0A7W9ICQ6), hisC (F4562_006293, A0A7W9IMB7)
  L-histidinol phosphate + 2-oxoglutarate = 3-(imidazol-4-yl)-2-oxopropyl phosphate + L-glutamate [RHEA:23744]
Step 8 of 9: histidinol-phosphatase (EC 3.1.3.15). Genes: F4562_004339 (A0A7W9MHM0)
  L-histidinol phosphate + H2O = L-histidinol + phosphate [RHEA:14465]
Step 9 of 9: histidinol dehydrogenase (EC 1.1.1.23). Genes: hisD (F4562_001346, A0A7W9ICP3)
  L-histidinol + 2 NAD(+) + H2O = L-histidine + 2 NADH + 3 H(+) [RHEA:20641]
